Pathway: Nucleotide excision repair - Ectothiorhodospira sp. BSL-9
KEGG pathway ebs03420
Organism: Ectothiorhodospira sp. BSL-9 (Prokaryotes > Bacteria > other Gammaproteobacteria > Ectothiorhodospira)
Derived from the reference map by orthology, which does not show that the pathway is active here.
Only part of this genome's gene assignments is listed here.
Class: Genetic Information Processing > Replication and repair

Nucleotide excision repair (NER) is a mechanism to recognize and repair bulky DNA damage caused by compounds, environmental carcinogens, and exposure to UV-light. In humans hereditary defects in the NER pathway are linked to at least three diseases: xeroderma pigmentosum (XP), Cockayne syndrome (CS), and trichothiodystrophy (TTD). The repair of damaged DNA involves at least 30 polypeptides within two different sub-pathways of NER known as transcription-coupled repair (TCR-NER) and global genome repair (GGR-NER). TCR refers to the expedited repair of lesions located in the actively transcribed strand of genes by RNA polymerase II (RNAP II). In GGR-NER the first step of damage recognition involves XPC-hHR23B complex together with XPE complex (in prokaryotes, uvrAB complex). The following steps of GGR-NER and TCR-NER are similar.

Genes
- ligA (ECTOBSL9_3207): NAD-dependent DNA ligase LigA [K01972; EC 6.5.1.2]
- ECTOBSL9_1128: DNA polymerase I [K02335; EC 2.7.7.7]
- ECTOBSL9_0947: helicase [K03657; EC 5.6.2.4]
- uvrD (ECTOBSL9_1124): DNA-dependent helicase II [K03657; EC 5.6.2.4]
- uvrC (ECTOBSL9_2859): excinuclease ABC subunit C [K03703]
- ECTOBSL9_3036: transcription-repair coupling factor [K03723; EC 5.6.2.4]
